Organism: Ancylobacter novellus DSM 506. Proteins placed by automatic annotation (unreviewed entries).

Sub-pathway: sirohydrochlorin from precorrin-2
Step 1 of 1: precorrin-2 dehydrogenase (EC 1.3.1.76). Genes: Snov_4460 (D7A3U0)
  precorrin-2 + NAD(+) = sirohydrochlorin + NADH + 2 H(+) [RHEA:15613]

Pathway: siroheme biosynthesis (porphyrin-containing compound metabolism) in Ancylobacter novellus DSM 506.
